Pathway: Apoptosis - fly - Neodiprion pinetum (white pine sawfly)
KEGG pathway npt04214
Organism: Neodiprion pinetum (white pine sawfly) (Eukaryotes > Animals > Insects > Hymenoptera)
Derived from the reference map by orthology, which does not show that the pathway is active here.
Class: Cellular Processes > Cell growth and death

[Interactions and regulation (reference wiring, genes placed by orthology)]
  Ecr induces expression of br.
  br induces expression of 124217687 [CASP7]/124219307 [CASP7].
  124213454 [BUFFY] inhibits Drp1.
  Dredd activates 124217687 [CASP7]/124219307 [CASP7].
  124217687 [CASP7]/124219307 [CASP7] inhibits bic, 124220237 [LMNB], eIF5 and Parp1.
  Egfr activates Ras85D.
  Ras85D activates Raf.
  Raf activates rl.
  Traf4 activates Ask1.
  Ask1 indirectly activates bsk.
  bsk activates Jra by phosphorylation.
  Jra induces expression of 124217528 [DUSP10].
  124217528 [DUSP10] inhibits bsk.
  124220832 [TRAF6] activates 124211461 [MAP3K7].
  124211461 [MAP3K7] activates 124214876 [MAP2K7] by phosphorylation.
  124214876 [MAP2K7] activates bsk by phosphorylation.

[Genes]
  Ecr (124219631): ecdysone receptor isoform X1 [K14034]
  br (124213266): broad-complex isoform X1 [K02174]
  124217687: caspase-1-like [K04397; EC 3.4.22.60]
  124219307: caspase-1-like [K04397; EC 3.4.22.60]
  124213454: bcl-2-related ovarian killer protein [K20017]
  Drp1 (124220394): dynamin-1-like protein isoform X1 [K17065; EC 3.6.5.5]
  Marf (124211558): transmembrane GTPase Marf isoform X1 [K06030; EC 3.6.5.-]
  124222453: cytochrome c-1 [K08738]
  124225031: cytochrome c-2 [K08738]
  Tspo (124218595): translocator protein [K05770]
  124218658: tryptophan-rich protein TspO-like [K05770]
  124218660: tryptophan-rich sensory protein-like [K05770]
  AIF (124221847): apoptosis-inducing factor 1, mitochondrial [K04727; EC 1.-.-.-]
  Miro (124222901): mitochondrial Rho GTPase isoform X1 [K07870; EC 3.6.5.-]
  Bruce (124220563): baculoviral IAP repeat-containing protein 6 isoform X1 [K10586; EC 2.3.2.23]
  124211754: peroxiredoxin-2 [K03386; EC 1.11.1.24]
  crc (124213402): activating transcription factor of chaperone [K04374]
  HtrA2 (124212779): serine protease HTRA2, mitochondrial isoform X1 [K08669; EC 3.4.21.108]
  Dredd (124213276): caspase-8 isoform X1 [K04398; EC 3.4.22.61]
  124222743: caspase-1-like isoform X1 [K20008; EC 3.4.22.-]
  bic (124216413): transcription factor BTF3 homolog 4 [K01527]
  eIF5 (124215877): eukaryotic translation initiation factor 5 [K03262]
  124220237: lamin Dm0 isoform X1 [K07611]
  Parp1 (124211129): poly [ADP-ribose] polymerase [K24070; EC 2.4.2.30]
  Egfr (124212778): epidermal growth factor receptor isoform X1 [K04361; EC 2.7.10.1]
  Ras85D (124221329): ras-like protein 1 [K07827]
  Raf (124214923): raf homolog serine/threonine-protein kinase Raf [K04365; EC 2.7.11.1]
  rl (124215004): mitogen-activated protein kinase 1 isoform X1 [K04371; EC 2.7.11.24]
  hpo (124211770): serine/threonine-protein kinase 3 isoform X1 [K04412]
  124216218: protein salvador homolog 1 [K16686]
  wts (124216637): serine/threonine-protein kinase Warts [K08791; EC 2.7.11.1]
  Traf4 (124220033): TNF receptor-associated factor 4 isoform X1 [K09848]
  Ask1 (124216373): mitogen-activated protein kinase kinase kinase 15 isoform X1 [K04426; EC 2.7.11.25]
  124220832: TNF receptor-associated factor 6 isoform X1 [K03175; EC 2.3.2.27]
  124211461: mitogen-activated protein kinase kinase kinase 7 isoform X1 [K04427; EC 2.7.11.25]
  124214876: dual specificity mitogen-activated protein kinase kinase 7 isoform X1 [K04431; EC 2.7.12.2]
  bsk (124210673): stress-activated protein kinase JNK isoform X1 [K04440; EC 2.7.11.24]
  Jra (124212074): transcription factor Jun [K04448]
  124217528: dual specificity protein phosphatase 10 [K20216; EC 3.1.3.16, 3.1.3.48]
  tefu (124215182): serine-protein kinase ATM isoform X1 [K04728; EC 2.7.11.1]
  124219334: serine/threonine-protein kinase ATR isoform X1 [K06640; EC 2.7.11.1]
